Organism: Streptomyces spongiae. Proteins placed by automatic annotation (unreviewed entries).

Member: molybdopterin molybdotransferase (EC 2.10.1.1). Genes: FNH08_13605 (A0A5N8XGR7), FNH08_45875 (A0A5N8XXY1)
  adenylyl-molybdopterin + molybdate = Mo-molybdopterin + AMP + H(+) [RHEA:35047]
Member: GTP 3',8-cyclase (EC 4.1.99.22). Genes: moaA (FNH08_17110, A0A5N8XH92)
  GTP + AH2 + S-adenosyl-L-methionine = (8S)-3',8-cyclo-7,8-dihydroguanosine 5'-triphosphate + 5'-deoxyadenosine + L-methionine + A + H(+) [RHEA:49576]
Member: cyclic pyranopterin monophosphate synthase (EC 4.6.1.17). Genes: moaC (FNH08_45870, A0A5N8XXY2)
  (8S)-3',8-cyclo-7,8-dihydroguanosine 5'-triphosphate = cyclic pyranopterin phosphate + diphosphate [RHEA:49580]
Other members. Genes: FNH08_45865 (A0A5N8XYQ2)

Pathway: molybdopterin biosynthesis (cofactor biosynthesis) in Streptomyces spongiae.
